Organism: Oryza sativa ssp. japonica
Source: MapMan bin assignment (PLAZA 5.0)

Genes assigned to this bin (1):
- LOC4340047 (transcription initiation factor TFIID subunit 14b)

MapMan bin: Chromatin organisation > nucleosome remodeling > SWR1 chromatin remodeling complex > SWR1/NuA4-complexes shared module > component YAF9
Identifier: 12.4.4.7.2
Parent bin: Chromatin organisation > nucleosome remodeling > SWR1 chromatin remodeling complex > SWR1/NuA4-complexes shared module
